Methane metabolism - Halopseudomonas sp. SMJS2
KEGG pathway hasm00680
Organism: Halopseudomonas sp. SMJS2 (Prokaryotes > Bacteria > other Gammaproteobacteria > Halopseudomonas)
The steps and any description are KEGG's general ones. This genome's genes are matched to them by orthology.
Class: Metabolism > Energy metabolism

## Serine biosynthesis, glycerate-3P => serine (module M00020, complete in this genome)
1. 3-Phospho-D-glycerate => 3-Phosphonooxypyruvate. 3-Phospho-D-glycerate + NAD+ <=> 3-Phosphonooxypyruvate + NADH + H+ (R01513, EC 1.1.1.95). Catalysed by D-3-phosphoglycerate dehydrogenase / 2-oxoglutarate reductase: serA (QAO71_14195).
2. 3-Phosphonooxypyruvate => O-Phospho-L-serine. O-Phospho-L-serine + 2-Oxoglutarate <=> 3-Phosphonooxypyruvate + L-Glutamate (R04173, EC 2.6.1.52). Catalysed by phosphoserine aminotransferase: serC (QAO71_10180).
3. O-Phospho-L-serine => L-Serine. O-Phospho-L-serine + H2O <=> L-Serine + Orthophosphate (R00582, EC 3.1.3.3). Catalysed by phosphoserine phosphatase: serB (QAO71_04870); phosphoserine / homoserine phosphotransferase: thrH (QAO71_07170).

## Formaldehyde assimilation, ribulose monophosphate pathway (module M00345, partly present)
1. D-Ribulose 5-phosphate + Formaldehyde => D-arabino-Hex-3-ulose 6-phosphate. Reaction R05338. No gene is listed for this step.
2. D-arabino-Hex-3-ulose 6-phosphate => D-Fructose 6-phosphate. Reaction R05339. No gene is listed for this step.
3. D-Fructose 6-phosphate => D-Fructose 1,6-bisphosphate. ATP + D-Fructose 6-phosphate <=> ADP + D-Fructose 1,6-bisphosphate (R00756, EC 2.7.1.11). Catalysed by ATP-dependent phosphofructokinase / diphosphate-dependent phosphofructokinase: QAO71_11265.
4. D-Fructose 1,6-bisphosphate <=> D-Glyceraldehyde 3-phosphate. D-Fructose 1,6-bisphosphate <=> Glycerone phosphate + D-Glyceraldehyde 3-phosphate (R01068, EC 4.1.2.13). Catalysed by fructose-bisphosphate aldolase, class II: fba (QAO71_14400).

## Further reactions
  Glycine => L-Serine. 5,10-Methylenetetrahydrofolate + Glycine + H2O <=> Tetrahydrofolate + L-Serine (R00945, EC 2.1.2.1). Catalysed by glycine hydroxymethyltransferase: glyA (QAO71_04575).
  2-Phospho-D-glycerate <=> Phosphoenolpyruvate. 2-Phospho-D-glycerate <=> Phosphoenolpyruvate + H2O (R00658, EC 4.2.1.11). Catalysed by enolase 1/2/3: eno (QAO71_04110).
  Acetyl phosphate <=> Acetyl-CoA. Acetyl-CoA + Orthophosphate <=> CoA + Acetyl phosphate (R00230, EC 2.3.1.8). Catalysed by phosphate acetyltransferase: pta (QAO71_13675).
  Acetate <=> Acetyl-CoA. ATP + Acetate + CoA <=> AMP + Diphosphate + Acetyl-CoA (R00235, EC 6.2.1.1). Catalysed by acetyl-CoA synthetase: acs (QAO71_02210).
  L-Serine => 5,10-Methylenetetrahydromethanopterin. L-Serine + 5,6,7,8-Tetrahydromethanopterin <=> 5,10-Methylenetetrahydromethanopterin + Glycine + H2O (R09099, EC 2.1.2.1). Catalysed by glycine hydroxymethyltransferase: glyA.
  2-Phospho-D-glycerate <=> 3-Phospho-D-glycerate (R01518, EC 5.4.2.12). Catalysed by 2,3-bisphosphoglycerate-independent phosphoglycerate mutase: gpmI (QAO71_15120).
  S-Formylglutathione => Formate. S-Formylglutathione + H2O <=> Formate + Glutathione (R00527, EC 3.1.2.12). Catalysed by S-formylglutathione hydrolase: fghA (QAO71_10990).

## Modules complete in this genome
  Serine biosynthesis, glycerate-3P => serine (M00020)
